Pathway: Lysine degradation - Deinococcus soli (ex Cha et al. 2016)
KEGG pathway dch00310
Organism: Deinococcus soli (ex Cha et al. 2016) (Prokaryotes > Bacteria > Deinococcota > Deinococcus)
Projected from a reference pathway through KEGG orthologs, so not all of it need apply to this organism.
Only part of this genome's gene assignments is listed here.
Class: Metabolism > Amino acid metabolism

Reactions
  Glutaryl-CoA => Crotonoyl-CoA. Glutaryl-CoA + Electron-transferring flavoprotein <=> Crotonoyl-CoA + Reduced electron-transferring flavoprotein + CO2 (R02488, EC 1.3.8.6). Catalysed by glutaryl-CoA dehydrogenase: SY84_01205.
  Acetoacetyl-CoA => Acetyl-CoA. 2 Acetyl-CoA <=> CoA + Acetoacetyl-CoA (R00238, EC 2.3.1.9). Catalysed by acetyl-CoA C-acetyltransferase: SY84_02265, SY84_13135, SY84_14845.
  [Dihydrolipoyllysine-residue succinyltransferase] S-glutaryldihydrolipoyllysine => Glutaryl-CoA. Glutaryl-CoA + Enzyme N6-(dihydrolipoyl)lysine <=> CoA + [Dihydrolipoyllysine-residue succinyltransferase] S-glutaryldihydrolipoyllysine (R02571, EC 2.3.1.61). Catalysed by 2-oxoglutarate dehydrogenase E2 component (dihydrolipoamide succinyltransferase): SY84_10445.
  Enzyme N6-(dihydrolipoyl)lysine => Enzyme N6-(lipoyl)lysine. Enzyme N6-(dihydrolipoyl)lysine + NAD+ <=> Enzyme N6-(lipoyl)lysine + NADH + H+ (R07618, EC 1.8.1.4). Catalysed by dihydrolipoyl dehydrogenase: SY84_07945, SY84_08120.
  L-Lysine <=> (3S)-3,6-Diaminohexanoate (R00461, EC 5.4.3.2). Catalysed by lysine 2,3-aminomutase: SY84_04865.
  4-Trimethylammoniobutanal => 4-Trimethylammoniobutanoate. 4-Trimethylammoniobutanal + NAD+ + H2O <=> 4-Trimethylammoniobutanoate + NADH + H+ (R03283, EC 1.2.1.3). Catalysed by aldehyde dehydrogenase (NAD+): SY84_10620.
